Organism: Setaria viridis
Source: MapMan bin assignment (PLAZA 5.0)

Genes assigned to this bin (1):
- LOC117849657 (22.3 kDa class VI heat shock protein)

MapMan bin: Protein homeostasis > protein quality control > smallHsp holdase chaperone activities > class-C-VI protein
Identifier: 19.1.8.6
Parent bin: Protein homeostasis > protein quality control > smallHsp holdase chaperone activities
